NAD(+) biosynthesis in Leptospira saintgironsiae

Class: Cofactor biosynthesis. Proteins placed by automatic annotation (unreviewed entries).

Sub-pathway: iminoaspartate from L-aspartate (oxidase route)
Step 1 of 1: L-aspartate oxidase (EC 1.4.3.16). Genes: CH362_16525 (A0A2M9Y8T8)
  L-aspartate + O2 = iminosuccinate + H2O2 [RHEA:25876]

Sub-pathway: quinolinate from iminoaspartate
Step 1 of 1: quinolinate synthase (EC 2.5.1.72). Genes: nadA (CH362_04505, A0A2M9YHK0)
  iminosuccinate + dihydroxyacetone phosphate = quinolinate + phosphate + 2 H2O + H(+) [RHEA:25888]

Sub-pathway: nicotinate D-ribonucleotide from quinolinate
Step 1 of 1: nicotinate-nucleotide diphosphorylase (carboxylating) (EC 2.4.2.19). Genes: nadC (CH362_11805, A0A2M9YC36)
  nicotinate beta-D-ribonucleotide + CO2 + diphosphate = quinolinate + 5-phospho-alpha-D-ribose 1-diphosphate + 2 H(+) [RHEA:12733]

Sub-pathway: deamido-NAD(+) from nicotinate D-ribonucleotide
Step 1 of 1: nicotinate-nucleotide adenylyltransferase (EC 2.7.7.18). Genes: nadD (CH362_10965, A0A2M9YBT6)
  nicotinate beta-D-ribonucleotide + ATP + H(+) = deamido-NAD(+) + diphosphate [RHEA:22860]

Sub-pathway: NAD(+) from deamido-NAD(+) (L-Gln route)
Step 1 of 1: NAD(+) synthase (glutamine-hydrolyzing) (EC 6.3.5.1). Genes: nadE (CH362_06075, A0A2M9YEB2)
  deamido-NAD(+) + L-glutamine + ATP + H2O = L-glutamate + AMP + diphosphate + NAD(+) + H(+) [RHEA:24384]
